Guanine degradation in Piliocolobus tephrosceles

Class: Purine metabolism. Proteins placed by automatic annotation (unreviewed entries).

Sub-pathway: xanthine from guanine
Step 1 of 1: guanine deaminase (EC 3.5.4.3). Genes: ENSPTEG00000039072.1 (A0A8C9IVB4)
  guanine + H2O + H(+) = xanthine + NH4(+) [RHEA:14665]
